Organism: Physcomitrium patens
Source: MapMan bin assignment (PLAZA 5.0)

Genes assigned to this bin (1):
- LOC112279665 (putative 3-hydroxyisobutyrate dehydrogenase, mitochondrial)

MapMan bin: Amino acid metabolism > degradation > branched-chain amino acid > isoleucine > 3-hydroxypropionate dehydrogenase
Identifier: 4.2.7.7.1
Parent bin: Amino acid metabolism > degradation > branched-chain amino acid > isoleucine
